Glycolysis in Campylobacter jejuni subsp. jejuni NCTC 11168 = ATCC 700819

Class: Carbohydrate degradation. Proteins placed by automatic annotation (unreviewed entries).

Sub-pathway: pyruvate from D-glyceraldehyde 3-phosphate
Step 5 of 5: pyruvate kinase (EC 2.7.1.40). Genes: pyk (Cj0392c, Q0PBB8)
  pyruvate + ATP = phosphoenolpyruvate + ADP + H(+) [RHEA:18157]
